Pentose and glucuronate interconversion in Flavobacterium limicola

Class: Carbohydrate metabolism. Proteins placed by automatic annotation (unreviewed entries).

Member: glucuronate isomerase (EC 5.3.1.12). Genes: uxaC (BC952_2449, A0A495RZN2)
  D-glucuronate = D-fructuronate [RHEA:13049]
  aldehydo-D-galacturonate = keto-D-tagaturonate [RHEA:27702]
